Vibrio cholerae infection - Ectopseudomonas mendocina ymp
KEGG pathway pmy05110
Organism: Ectopseudomonas mendocina ymp (Prokaryotes > Bacteria > other Gammaproteobacteria > Ectopseudomonas)
Derived from the reference map by orthology, which does not show that the pathway is active here.
Class: Human Diseases > Infectious disease: bacterial

## Genes
  Pmen_2112: Zonular occludens toxin [K10954]
  Pmen_4108: N-acetylglucosamine-binding protein A [K21712]
